Atrazine degradation - Pseudarthrobacter phenanthrenivorans
KEGG pathway apn00791
Organism: Pseudarthrobacter phenanthrenivorans (Prokaryotes > Bacteria > Actinomycetota > Pseudarthrobacter)
Projected from a reference pathway through KEGG orthologs, so not all of it need apply to this organism.
Class: Metabolism > Xenobiotics biodegradation and metabolism

Reactions
  Urea => CO2. Urea + H2O <=> CO2 + 2 Ammonia (R00131, EC 3.5.1.5). Catalysed by urease subunit alpha: Asphe3_03740; urease subunit beta: Asphe3_03730; urease subunit gamma: Asphe3_03720.
  Urea => Urea-1-carboxylate. ATP + Urea + HCO3- <=> ADP + Orthophosphate + Urea-1-carboxylate (R00774, EC 6.3.4.6). Catalysed by urea/guanidine carboxylase: Asphe3_03130.
  Urea-1-carboxylate => CO2. Urea-1-carboxylate + H2O <=> 2 CO2 + 2 Ammonia (R00005, EC 3.5.1.54). Catalysed by allophanate hydrolase: Asphe3_03140.
  Urea => HCO3-. Urea + 2 H2O <=> HCO3- + 2 Ammonia (R13420, EC 3.5.1.5). Catalysed by urease subunit alpha: Asphe3_03740; urease subunit beta: Asphe3_03730; urease subunit gamma: Asphe3_03720.
  ATP + Guanidine + HCO3- <=> ADP + Orthophosphate + Carboxyguanidine (R13626, EC 6.3.4.26). Catalysed by urea/guanidine carboxylase: Asphe3_03130.
  Carboxyguanidine + H2O <=> Urea-1-carboxylate + Ammonia (R13628, EC 3.5.1.140). Catalysed by carboxyguanidine deiminase: Asphe3_03110; carboxyguanidine deiminase: Asphe3_03120.
